DUMP biosynthesis in Waddlia chondrophila WSU 86-1044

Class: Pyrimidine metabolism. Proteins placed by automatic annotation (unreviewed entries).

Sub-pathway: dUMP from dCTP (dUTP route)
Step 2 of 2: dUTP diphosphatase (EC 3.6.1.23). Genes: dut (wcw_0247, D6YU11)
  dUTP + H2O = dUMP + diphosphate + H(+) [RHEA:10248]
